Sulfur relay system - Acidithiobacillus thiooxidans
KEGG pathway atx04122
Organism: Acidithiobacillus thiooxidans (Prokaryotes > Bacteria > other Pseudomonadota > Acidithiobacillus)
Genes are placed on KEGG's reference pathway by orthology. The organism may not use every step.
Class: Genetic Information Processing > Folding, sorting and degradation

[Interactions and regulation (reference wiring, genes placed by orthology)]
iscS activates tusA.
moaD binds moeB.
moaD activates moaE.
iscS activates moeB.

[Genes]
iscS (GCD22_02152): cysteine desulfurase [K04487; EC 2.8.1.7]
tusA (GCD22_03152): transcriptional regulator [K04085; EC 2.8.1.-]
tusA (GCD22_02267): preprotein translocase subunit TatC [K04085; EC 2.8.1.-]
mnmA (GCD22_02145): tRNA 2-thiouridine(34) synthase MnmA [K00566; EC 2.8.1.13]
moaE (GCD22_01009): molybdopterin converting factor [K03635; EC 2.8.1.12]
moaA1 (GCD22_03154): cyclic pyranopterin phosphate synthase MoaA [K03639; EC 4.1.99.22]
moaA2 (GCD22_01483): cyclic pyranopterin phosphate synthase MoaA [K03639; EC 4.1.99.22]
moaD (GCD22_01008): molybdopterin synthase sulfur carrier subunit [K03636]
moeB (GCD22_02177): molybdopterin-synthase adenylyltransferase [K21029; EC 2.7.7.80]
moaC (GCD22_03159): cyclic pyranopterin monophosphate synthase accessory protein [K03637; EC 4.6.1.17]
moaB (GCD22_00031): molybdenum cofactor biosynthesis protein B [K03638; EC 2.7.7.75]
thiG (GCD22_02186): thiamine biosynthesis protein ThiS [K03154]
